Organism: Pseudonocardia endophytica. Proteins placed by automatic annotation (unreviewed entries).

Other members. Genes: EV378_2505 (A0A4R1HVA1)

Pathway: protein glycosylation (protein modification) in Pseudonocardia endophytica.
